MapMan bin: Protein homeostasis > proteolysis > metallopeptidase activities > aminopeptidase activities > M17-class leucyl aminopeptidase (LAP)
Species: Quercus lobata
Database: MapMan bin assignment (PLAZA 5.0)
Identifier: 19.4.5.6.3
Parent bin: Protein homeostasis > proteolysis > metallopeptidase activities > aminopeptidase activities

Genes assigned to this bin (1):
- LOC115977257 (leucine aminopeptidase 1-like)
